RNA biosynthesis > RNA polymerase II-dependent transcription > transcription termination > R-loop removal
Ceratophyllum demersum, MapMan bin assignment (PLAZA 5.0)

Identifier: 15.3.6.2
Parent bin: RNA biosynthesis > RNA polymerase II-dependent transcription > transcription termination
Child terms with annotated genes: RNA biosynthesis > RNA polymerase II-dependent transcription > transcription termination > R-loop removal > R-loop reader protein (ALBA1/2) (2); RNA biosynthesis > RNA polymerase II-dependent transcription > transcription termination > R-loop removal > ribonuclease (RNH1) (2); RNA biosynthesis > RNA polymerase II-dependent transcription > transcription termination > R-loop removal > type-1A topoisomerase (TOP3b) (1); RNA biosynthesis > RNA polymerase II-dependent transcription > transcription termination > R-loop removal > plastidial DNA:RNA hybrid helicase (RHON1) (1)

RNA biosynthesis > RNA polymerase II-dependent transcription > transcription termination > R-loop removal > R-loop reader protein (ALBA1/2) (2):
CDE02G0434, CDE04G1664

RNA biosynthesis > RNA polymerase II-dependent transcription > transcription termination > R-loop removal > ribonuclease (RNH1) (2):
- CDE02G3381
- CDE05G3134

RNA biosynthesis > RNA polymerase II-dependent transcription > transcription termination > R-loop removal > type-1A topoisomerase (TOP3b) (1):
CDE05G0942

RNA biosynthesis > RNA polymerase II-dependent transcription > transcription termination > R-loop removal > plastidial DNA:RNA hybrid helicase (RHON1) (1):
CDE02G3939
